Pentose phosphate pathway in Brachybacterium muris UCD AY4
Subsystem of EMBL GEMs Brachybacterium muris UCD AY4, a genome-scale metabolic model of Brachybacterium muris UCD AY4. It holds 11 reactions and 8 genes.
The model file names no subsystems; reactions are grouped by the subsystem or pathway that their identifiers have in BiGG, VMH, KEGG or MetaCyc, so a group may be only a fragment of its pathway.

1. Glucose 6-phosphate dehydrogenase (G6PDH2r), EC 1.1.1.49
   D-Glucose 6-phosphate + NADP+ <=> 6-phospho-D-glucono-1,5-lactone + H+ + NADPH  (cytosol)
   Genes: WP_017822629.1

2. 6-phosphogluconolactonase (PGL), EC 3.1.1.31
   6-phospho-D-glucono-1,5-lactone + H2O => 6-Phospho-D-gluconate + H+  (cytosol)
   Genes: WP_017822630.1

3. Phosphogluconate dehydrogenase (GND), EC 1.1.1.44
   6-Phospho-D-gluconate + NADP+ => CO2 + NADPH + D-Ribulose 5-phosphate  (cytosol)
   Genes: WP_017822325.1

4. Ribulose 5-phosphate 3-epimerase (RPE), EC 5.1.3.1
   D-Ribulose 5-phosphate <=> D-Xylulose 5-phosphate  (cytosol)
   Genes: WP_017822530.1

5. Transketolase (TKT1), EC 2.2.1.1
   Alpha-D-Ribose 5-phosphate + D-Xylulose 5-phosphate <=> Glyceraldehyde 3-phosphate + Sedoheptulose 7-phosphate  (cytosol)
   Genes: WP_083871699.1

6. Transaldolase (TALA), EC 2.2.1.2
   Glyceraldehyde 3-phosphate + Sedoheptulose 7-phosphate <=> D-Erythrose 4-phosphate + D-Fructose 6-phosphate  (cytosol)
   Genes: WP_017822628.1

7. Sedoheptulose 1,7-bisphosphate D-glyceraldehyde-3-phosphate-lyase (FBA3), EC 4.1.2.13
   Sedoheptulose 1,7-bisphosphate <=> Dihydroxyacetone phosphate + D-Erythrose 4-phosphate  (cytosol)

8. Transketolase (TKT2), EC 2.2.1.1
   D-Erythrose 4-phosphate + D-Xylulose 5-phosphate <=> D-Fructose 6-phosphate + Glyceraldehyde 3-phosphate  (cytosol)
   Genes: WP_083871699.1

9. Phosphofructokinase (s7p) (PFK_3), EC 2.7.1.11
   ATP + Sedoheptulose 7-phosphate => ADP + H+ + Sedoheptulose 1,7-bisphosphate  (cytosol)
   Genes: WP_017824031.1

10. Ribose-5-phosphate isomerase (RPI), EC 5.3.1.6
   Alpha-D-Ribose 5-phosphate <=> D-Ribulose 5-phosphate  (cytosol)
   Genes: WP_031307002.1

11. Glucose 6 phosphate isomerase (G6PI), EC 5.3.1.9
   D-Glucose 6-phosphate <=> Beta D glucose 6 phosphate  (cytosol)

Genes: WP_017822629.1, WP_017822325.1, WP_017824031.1, WP_017822630.1, WP_017822530.1, WP_031307002.1, WP_017822628.1, WP_083871699.1